A KEGG organism pathway
Organism: Vibrio furnissii (Prokaryotes > Bacteria > other Gammaproteobacteria > Vibrio)
Genes are placed on KEGG's reference pathway by orthology. The organism may not use every step.

## Reaction sequence 1
1. D-Galactose <=> alpha-D-Galactose (R10619, EC 5.1.3.3). Catalysed by aldose 1-epimerase: vfu_A02848.
2. alpha-D-Galactose => alpha-D-Galactose 1-phosphate. ATP + alpha-D-Galactose <=> ADP + alpha-D-Galactose 1-phosphate (R01092, EC 2.7.1.6). Catalysed by galactokinase: vfu_A01170.
3. alpha-D-Galactose 1-phosphate + UDP-glucose <=> UDP-alpha-D-galactose + D-Glucose 1-phosphate. UDP-glucose + alpha-D-Galactose 1-phosphate <=> D-Glucose 1-phosphate + UDP-alpha-D-galactose (R00955, EC 2.7.7.12). Catalysed by UDPglucose--hexose-1-phosphate uridylyltransferase: vfu_A01169.
4. UDP-alpha-D-galactose <=> UDP-glucose. UDP-glucose <=> UDP-alpha-D-galactose (R00291, EC 5.1.3.2). Catalysed by UDP-glucose 4-epimerase: vfu_B01392, vfu_A01168.

## Further reactions
- D-Tagatose 6-phosphate <=> D-Tagatose 1,6-bisphosphate. D-Tagatose 6-phosphate + ATP <=> D-Tagatose 1,6-bisphosphate + ADP (R03236, EC 2.7.1.11). Catalysed by 6-phosphofructokinase 1: vfu_A00576.
- D-Tagatose 1,6-bisphosphate <=> Glycerone phosphate + D-Glyceraldehyde 3-phosphate (R01069, EC 4.1.2.40). Catalysed by tagatose 1,6-diphosphate aldolase GatY/KbaY: vfu_A02324; D-tagatose-1,6-bisphosphate aldolase subunit GatZ/KbaZ: vfu_A02332.
- D-Tagatose 6-phosphate <=> D-Tagatose 1,6-bisphosphate. CTP + D-Tagatose 6-phosphate <=> CDP + D-Tagatose 1,6-bisphosphate (R03237, EC 2.7.1.11). Catalysed by 6-phosphofructokinase 1: vfu_A00576.
- D-Tagatose 6-phosphate <=> D-Tagatose 1,6-bisphosphate. UTP + D-Tagatose 6-phosphate <=> UDP + D-Tagatose 1,6-bisphosphate (R03238, EC 2.7.1.11). Catalysed by 6-phosphofructokinase 1: vfu_A00576.
- D-Tagatose 6-phosphate <=> D-Tagatose 1,6-bisphosphate. ITP + D-Tagatose 6-phosphate <=> IDP + D-Tagatose 1,6-bisphosphate (R03239, EC 2.7.1.11). Catalysed by 6-phosphofructokinase 1: vfu_A00576.
- Lactose => alpha-D-Glucose + D-Galactose. Lactose + H2O <=> alpha-D-Glucose + D-Galactose (R01678, EC 3.2.1.23). Catalysed by beta-galactosidase: vfu_A01802.
- Galactan => D-Galactose. Galactan + H2O <=> D-Galactose + Galactan (R01105, EC 3.2.1.23). Catalysed by beta-galactosidase: vfu_A01802; beta-galactosidase: vfu_A02089.
- alpha-D-Galactosyl-(1->3)-1D-myo-inositol <=> D-Galactose + myo-Inositol. alpha-D-Galactosyl-(1->3)-1D-myo-inositol + H2O <=> myo-Inositol + D-Galactose (R01194, EC 3.2.1.22). Catalysed by alpha-galactosidase: vfu_B00922, vfu_A01650.
- Raffinose => Sucrose. Raffinose + H2O <=> D-Galactose + Sucrose (R01103, EC 3.2.1.22). Catalysed by alpha-galactosidase: vfu_B00922, vfu_A01650.
- Sucrose => D-Glucose + D-Fructose. Sucrose + H2O <=> D-Fructose + D-Glucose (R00801, EC 3.2.1.26). Catalysed by beta-fructofuranosidase: vfu_A01507.
- Raffinose => Melibiose. Raffinose + H2O <=> Melibiose + D-Fructose (R02410, EC 3.2.1.26). Catalysed by beta-fructofuranosidase: vfu_A01507.
- Melibiose => D-Galactose + D-Glucose. Melibiose + H2O <=> D-Galactose + D-Glucose (R01101, EC 3.2.1.22). Catalysed by alpha-galactosidase: vfu_B00922, vfu_A01650.
- Stachyose => D-Galactose + Raffinose. Stachyose + H2O <=> Raffinose + D-Galactose (R03634, EC 3.2.1.22). Catalysed by alpha-galactosidase: vfu_B00922, vfu_A01650.
- Stachyose => D-Gal alpha 1->6D-Gal alpha 1->6D-Glucose. Stachyose + H2O <=> D-Gal alpha 1->6D-Gal alpha 1->6D-Glucose + D-Fructose (R03635, EC 3.2.1.26). Catalysed by beta-fructofuranosidase: vfu_A01507.
- D-Gal alpha 1->6D-Gal alpha 1->6D-Glucose => Melibiose + D-Galactose. D-Gal alpha 1->6D-Gal alpha 1->6D-Glucose + H2O <=> D-Galactose + Melibiose (R05549, EC 3.2.1.22). Catalysed by alpha-galactosidase: vfu_B00922, vfu_A01650.
- D-Glucose 1-phosphate <=> UDP-glucose. UTP + D-Glucose 1-phosphate <=> Diphosphate + UDP-glucose (R00289, EC 2.7.7.9). Catalysed by UTP--glucose-1-phosphate uridylyltransferase: vfu_A03122.
- D-Glucose 1-phosphate <=> alpha-D-Glucose 6-phosphate (R00959, EC 5.4.2.2). Catalysed by phosphoglucomutase: vfu_A01226.
- 3-beta-D-Galactosyl-sn-glycerol <=> Glycerol + D-Galactose. 3-beta-D-Galactosyl-sn-glycerol + H2O <=> D-Galactose + Glycerol (R01104, EC 3.2.1.22). Catalysed by alpha-galactosidase: vfu_B00922, vfu_A01650.
- Epimelibiose <=> D-Mannose + D-Galactose. Epimelibiose + H2O <=> D-Mannose + D-Galactose (R01329, EC 3.2.1.22). Catalysed by alpha-galactosidase: vfu_B00922, vfu_A01650.
- Melibiitol <=> D-Sorbitol + D-Galactose. Melibiitol + H2O <=> D-Sorbitol + D-Galactose (R02926, EC 3.2.1.22). Catalysed by alpha-galactosidase: vfu_B00922, vfu_A01650.
- N-Acetyl-D-galactosamine => N-Acetyl-D-galactosamine 6-phosphate. N-Acetyl-D-galactosamine + Protein N(pi)-phospho-L-histidine <=> N-Acetyl-D-galactosamine 6-phosphate + Protein histidine (R08366, EC 2.7.1.-). Catalysed by N-acetylgalactosamine PTS system EIIA component: vfu_A02326; N-acetylgalactosamine PTS system EIIB component: vfu_A02330; N-acetylgalactosamine PTS system EIIC component: vfu_A02328; N-acetylgalactosamine PTS system EIID component: vfu_A02327.
- N-Acetyl-D-galactosamine 6-phosphate => D-Galactosamine 6-phosphate. N-Acetyl-D-galactosamine 6-phosphate + H2O <=> D-Galactosamine 6-phosphate + Acetate (R05168, EC 3.5.1.-). Catalysed by N-acetylgalactosamine-6-phosphate deacetylase: vfu_A02325.
- D-Galactosamine 6-phosphate => D-Tagatose 6-phosphate. D-Galactosamine 6-phosphate + H2O <=> D-Tagatose 6-phosphate + Ammonia (R08365, EC 3.5.99.-). Catalysed by D-galactosamine 6-phosphate deaminase/isomerase: vfu_A02331.
- D-Galactosamine => D-Galactosamine 6-phosphate. D-Galactosamine + Protein N(pi)-phospho-L-histidine <=> D-Galactosamine 6-phosphate + Protein histidine (R08367, EC 2.7.1.-). Catalysed by N-acetylgalactosamine PTS system EIIA component: vfu_A02326.

This pathway is Galactose metabolism - Vibrio furnissii.
KEGG pathway vfu00052
Class: Metabolism > Carbohydrate metabolism

## Modules complete in this genome
- Galactose degradation, Leloir pathway, galactose => alpha-D-glucose-1P (M00632)
- UDP-Gal biosynthesis, Gal => UDP-Gal (M00554)
